A KEGG organism pathway
Organism: Oncorhynchus keta (chum salmon) (Eukaryotes > Animals > Fishes > other Teleostei)
Projected from a reference pathway through KEGG orthologs, so not all of it need apply to this organism.

[Reactions]
  L-Cysteine => 3-Sulfino-L-alanine. L-Cysteine + Oxygen <=> 3-Sulfino-L-alanine (R00893, EC 1.13.11.20). Catalysed by cysteine dioxygenase: 118357995, 118392871.
  L-Cysteate => Taurine. L-Cysteate <=> Taurine + CO2 (R01682, EC 4.1.1.15, 4.1.1.29). Catalysed by glutamate decarboxylase: gad1a (118367082), gad2 (118372280), gad1b (118377271), gad3 (118382604), 118386033, 118395038; sulfinoalanine decarboxylase / aspartate 1-decarboxylase: 118369551, 118381908, 118401443.
  Taurine => 5-L-Glutamyl-taurine. (5-L-Glutamyl)-peptide + Taurine <=> Peptide + 5-L-Glutamyl-taurine (R01687, EC 2.3.2.2). Catalysed by gamma-glutamyltranspeptidase / glutathione hydrolase: 118358636, 118371135, 118389457; gamma-glutamyltranspeptidase / glutathione hydrolase / leukotriene-C4 hydrolase: 118358245, 118370475, 118370483, ggt5b (118387658), ggt1b (118387659), 118393097, ggt5a (118393099).
  Taurine => Taurocholate. Choloyl-CoA + Taurine <=> CoA + Taurocholate (R03720, EC 2.3.1.65). Catalysed by bile acid-CoA:amino acid N-acyltransferase: 118388720.
  3-Sulfino-L-alanine => Hypotaurine. 3-Sulfino-L-alanine <=> Hypotaurine + CO2 (R02466, EC 4.1.1.15, 4.1.1.29). Catalysed by glutamate decarboxylase: gad1a, gad2, gad1b, gad3, 118386033, 118395038; sulfinoalanine decarboxylase / aspartate 1-decarboxylase: 118369551, 118381908, 118401443.
  Hypotaurine => Taurine. Hypotaurine + NADPH + H+ + Oxygen <=> Taurine + NADP+ + H2O (R12959, EC 1.8.1.-). Catalysed by dimethylaniline monooxygenase (N-oxide forming) / hypotaurine monooxygenase: 118359078, 118359079, 118391914, 118391925, 118391934.
  Cysteamine => Hypotaurine. Cysteamine + Oxygen <=> Hypotaurine (R02467, EC 1.13.11.19). Catalysed by cysteamine dioxygenase: 118369795, 118399564, 127925245.

Name of this pathway: Taurine and hypotaurine metabolism - Oncorhynchus keta (chum salmon)
KEGG pathway oke00430
Class: Metabolism > Metabolism of other amino acids
